Organism: Seonamhaeicola algicola. Proteins placed by automatic annotation (unreviewed entries).

Sub-pathway: (S)-malate from fumarate
Step 1 of 1: fumarate hydratase (EC 4.2.1.2). Genes: fumC (FUA26_06470, A0A5C7ASK5)
  (S)-malate = fumarate + H2O [RHEA:12460]

Sub-pathway: isocitrate from oxaloacetate
Step 1 of 2: citrate synthase (unknown stereospecificity) (EC 2.3.3.16); citrate (Si)-synthase (EC 2.3.3.1). Genes: FUA26_10255 (A0A5C7ANG9)
  oxaloacetate + acetyl-CoA + H2O = citrate + CoA + H(+) [RHEA:16845]
Step 2 of 2: aconitate hydratase (EC 4.2.1.3). Genes: FUA26_02405 (A0A5C7AYQ3)
  citrate = D-threo-isocitrate [RHEA:10336]

Sub-pathway: succinate from succinyl-CoA (ligase route)
Step 1 of 1: succinate--CoA ligase (ADP-forming) (EC 6.2.1.5); succinate--CoA ligase (GDP-forming) (EC 6.2.1.4). Genes: sucC (FUA26_12745, A0A5C7AFK6), sucD (FUA26_06070, A0A5C7B166)
  succinate + ATP + CoA = succinyl-CoA + ADP + phosphate [RHEA:17661]
  GTP + succinate + CoA = succinyl-CoA + GDP + phosphate [RHEA:22120]

Pathway: tricarboxylic acid cycle (carbohydrate metabolism) in Seonamhaeicola algicola.
